Ascorbate and aldarate metabolism - Mixta intestinalis
KEGG pathway mint00053
Organism: Mixta intestinalis (Prokaryotes > Bacteria > Enterobacteria > Mixta)
Genes are placed on KEGG's reference pathway by orthology. The organism may not use every step.
Class: Metabolism > Carbohydrate metabolism

UDP-GlcA/GalA biosynthesis, UDP-Glc => UDP-GlcA => UDP-GalA (module M00999, complete in this genome)
(1) UDP-glucose => UDP-glucuronate. UDP-glucose + H2O + 2 NAD+ <=> UDP-glucuronate + 2 NADH + 2 H+ (R00286, EC 1.1.1.22). Catalysed by UDPglucose 6-dehydrogenase: tuaD (C7M51_01465).
(2) UDP-glucuronate <=> UDP-D-galacturonate (R01385, EC 5.1.3.6). Catalysed by UDP-glucuronate 4-epimerase: wbgU (C7M51_01464).

Further reactions
- Ascorbate => L-Ascorbate 6-phosphate. Protein N(pi)-phospho-L-histidine + Ascorbate <=> Protein histidine + L-Ascorbate 6-phosphate (R07671, EC 2.7.1.194). Catalysed by ascorbate PTS system EIIC component: ulaA (C7M51_02517).
- L-Ribulose 5-phosphate <=> D-Xylulose 5-phosphate (R05850, EC 5.1.3.4). Catalysed by L-ribulose-5-phosphate 4-epimerase: araD (C7M51_01412).
- D-Glucarate <=> 5-Dehydro-4-deoxy-D-glucarate. D-Glucarate <=> 5-Dehydro-4-deoxy-D-glucarate + H2O (R02752, EC 4.2.1.40). Catalysed by glucarate dehydratase: gudD (C7M51_02550).
- 5-Dehydro-4-deoxy-D-glucarate <=> 2-Hydroxy-3-oxopropanoate + Pyruvate. 5-Dehydro-4-deoxy-D-glucarate <=> Pyruvate + 2-Hydroxy-3-oxopropanoate (R02754, EC 4.1.2.20). Catalysed by 2-dehydro-3-deoxyglucarate aldolase: garL (C7M51_02549).
- 2-Hydroxy-3-oxopropanoate + Pyruvate <=> 2-Dehydro-3-deoxy-D-glucarate (R03277, EC 4.1.2.20). Catalysed by 2-dehydro-3-deoxyglucarate aldolase: garL.
- D-Glucarate <=> 2-Dehydro-3-deoxy-D-glucarate. D-Glucarate <=> 2-Dehydro-3-deoxy-D-glucarate + H2O (R08056, EC 4.2.1.40). Catalysed by glucarate dehydratase: gudD.
- D-Galactarate <=> 5-Dehydro-4-deoxy-D-glucarate. D-Galactarate <=> 5-Dehydro-4-deoxy-D-glucarate + H2O (R05608, EC 4.2.1.42). Catalysed by galactarate dehydratase: garD (C7M51_02553).
- 3-Dehydro-L-gulonate => 3-Dehydro-L-gulonate 6-phosphate. 3-Dehydro-L-gulonate + ATP <=> 3-Dehydro-L-gulonate 6-phosphate + ADP (R07127, EC 2.7.1.53). Catalysed by L-xylulokinase: lyx (C7M51_04231).

Modules complete in this genome
- UDP-GlcA/GalA biosynthesis, UDP-Glc => UDP-GlcA => UDP-GalA (M00999)
